XMP biosynthesis via de novo pathway in Tulasnella calospora MUT 4182

Class: Purine metabolism. Proteins placed by automatic annotation (unreviewed entries).

Sub-pathway: XMP from IMP
Step 1 of 1: IMP dehydrogenase (EC 1.1.1.205). Genes: M407DRAFT_82762 (A0A0C3Q7H2)
  IMP + NAD(+) + H2O = XMP + NADH + H(+) [RHEA:11708]
